Pathway: Acarbose and validamycin biosynthesis - Trueperella pecoris
KEGG pathway tpec00525
Organism: Trueperella pecoris (Prokaryotes > Bacteria > Actinomycetota > Trueperella)
The steps and any description are KEGG's general ones. This genome's genes are matched to them by orthology.
Class: Metabolism > Biosynthesis of other secondary metabolites

[Reactions]
  D-Glucose 1-phosphate => dTDP-glucose. dTTP + D-Glucose 1-phosphate <=> Diphosphate + dTDP-glucose (R02328, EC 2.7.7.24). Catalysed by glucose-1-phosphate thymidylyltransferase: rfbA (HLG82_01910).
  dTDP-glucose => dTDP-4-oxo-6-deoxy-D-glucose. dTDP-glucose <=> dTDP-4-oxo-6-deoxy-D-glucose + H2O (R06513, EC 4.2.1.46). Catalysed by dTDP-glucose 4,6-dehydratase: rfbB (HLG82_01795).

[Compounds on the reference map, across all species]
D-Glucose 1-phosphate; dTDP-glucose; dTDP-4-amino-4,6-dideoxy-D-glucose; Acarbose; dTDP-4-oxo-6-deoxy-D-glucose; Validamycin A; 2-epi-5-epi-Valiolone; 2-epi-5-epi-Valiolone 7-phosphate; 5-epi-Valiolone 7-phosphate; 5-epi-Valiolone; 2-Keto-5-epi-valiolone; Valienone; Valienone 7-phosphate; Salbostatin; Cetoniacytone A; Validoxylamine A; alpha-D-Sedoheptulopyranose 7-phosphate; Acarbose 7IV-phosphate; 5-epi-Valiolol 7-phosphate; 1-epi-Valienol 7-phosphate; 1,7-Diphospho-1-epi-valienol; NDP-1-epi-valienol 7-phosphate; dTDP-acarviose-7-phosphate; 1-epi-Valienol 1-phosphate; NDP-1-epi-valienol; Salbostatin 6'-phosphate; Validamine 7-phosphate; Validone 7-phosphate; Validoxylamine A 7'-phosphate; 2-Amino-5-epi-valiolone; 2-Aminovalienone; Cetoniacytone B; Validamycin B; Valienol 1-phosphate; GDP-valienol; Valienol 7-phosphate

[Related pathways]
  Pentose phosphate pathway; Amino sugar and nucleotide sugar metabolism
